Pathway: Bacterial secretion system - Moraxella nasicaprae
KEGG pathway mnc03070
Organism: Moraxella nasicaprae (Prokaryotes > Bacteria > other Gammaproteobacteria > Moraxella)
Genes are placed on KEGG's reference pathway by orthology. The organism may not use every step.
Class: Environmental Information Processing > Membrane transport

Gram-negative bacteria secrete a wide range of proteins whose functions include biogenesis of organelles, such as pilli and flagella, nutrient acquisition, virulence, and efflux of drugs and other toxins. Six distinct secretion systems have been shown to mediate protein export through the inner and outer membranes of Gram-negative bacteria. These pathways are highly conserved throughout the Gram-negative bacterial species. In Gram-positive bacteria, secreted proteins are commonly translocated across the single membrane by the Sec pathway or the two-arginine (Tat) pathway.

## Genes
secD (LU297_09985): protein translocase subunit SecD [K03072]
secF (LU297_09990): protein translocase subunit SecF [K03074]
secE (LU297_06305): preprotein translocase subunit SecE [K03073]
secG (LU297_05885): preprotein translocase subunit SecG [K03075]
secY (LU297_03420): preprotein translocase subunit SecY [K03076]
yajC (LU297_09980): preprotein translocase subunit YajC [K03210]
yidC (LU297_04955): membrane protein insertase YidC [K03217]
secA (LU297_03690): preprotein translocase subunit SecA [K03070; EC 7.4.2.8]
ftsY (LU297_09480): signal recognition particle-docking protein FtsY [K03110]
secB (LU297_02420): protein-export chaperone SecB [K03071]
ffh (LU297_01150): signal recognition particle protein [K03106; EC 3.6.5.4]
tatA (LU297_04635): Sec-independent protein translocase subunit TatA [K03116]
tatB (LU297_04640): Sec-independent protein translocase protein TatB [K03117]
tatC (LU297_04645): twin-arginine translocase subunit TatC [K03118]
